EMBL GEMs Spiroplasma eriocheiris DSM 21848: Methionine Metabolism
Organism: Spiroplasma eriocheiris DSM 21848
5 reactions and 2 genes.
The model file names no subsystems; reactions are grouped by the subsystem or pathway that their identifiers have in BiGG, VMH, KEGG or MetaCyc, so a group may be only a fragment of its pathway.

- S-Adenosyl-L-homocysteine + H2O <=> Adenosine + L-Homocysteine in the cytosol. Adenosylhomocysteinase (EC 3.3.1.1), no gene assigned.
- L-Homocysteine + L-Serine => L-Cystathionine + H2O in the cytosol. Cystathionine beta synthase (EC 4.2.1.22), no gene assigned.
- L-Cystathionine + H2O => L-Homocysteine + Ammonium + Pyruvate in the cytosol. Cystathionine b-lyase (EC 4.4.1.8), encoded by WP_047791650.1.
- 5-Methyltetrahydrofolate + L-Homocysteine => L-Methionine + 5,6,7,8-Tetrahydrofolate in the cytosol. METS (EC 2.1.1.13), no gene assigned.
- ATP + H2O + L-Methionine => S-Adenosyl-L-methionine + Phosphate + Diphosphate in the cytosol. Methionine adenosyltransferase (EC 2.5.1.6), encoded by WP_047791019.1.

Genes: WP_047791650.1, WP_047791019.1